L-proline degradation into L-glutamate in Achromobacter pulmonis

Class: Amino-acid degradation. Proteins placed by automatic annotation (unreviewed entries).

Sub-pathway: L-glutamate from L-proline
Step 2 of 2: L-glutamate gamma-semialdehyde dehydrogenase (EC 1.2.1.88); proline dehydrogenase (EC 1.5.5.2). Genes: putA (C1I89_07515, A0A2N8KKW5), putA (LMG26788_01842, A0A6S7CL16)
  L-glutamate 5-semialdehyde + NAD(+) + H2O = L-glutamate + NADH + 2 H(+) [RHEA:30235]
  L-proline + a quinone = (S)-1-pyrroline-5-carboxylate + a quinol + H(+) [RHEA:23784]
